L-arginine biosynthesis in Mycobacterium talmoniae

Class: Amino-acid biosynthesis. Proteins placed by automatic annotation (unreviewed entries).

Sub-pathway: N(2)-acetyl-L-ornithine from L-glutamate
Step 1 of 4: amino-acid N-acetyltransferase (EC 2.3.1.1); glutamate N-acetyltransferase (EC 2.3.1.35). Genes: argJ (BKN37_08320, A0A1S1NPT1)
  L-glutamate + acetyl-CoA = N-acetyl-L-glutamate + CoA + H(+) [RHEA:24292]
  N(2)-acetyl-L-ornithine + L-glutamate = N-acetyl-L-glutamate + L-ornithine [RHEA:15349]
Step 2 of 4: acetylglutamate kinase (EC 2.7.2.8). Genes: argB (BKN37_08325, A0A1S1NLL6)
  N-acetyl-L-glutamate + ATP = N-acetyl-L-glutamyl 5-phosphate + ADP [RHEA:14629]
Step 3 of 4: N-acetyl-gamma-glutamyl-phosphate reductase (EC 1.2.1.38). Genes: argC (BKN37_08315, A0A1S1NGE9)
  N-acetyl-L-glutamate 5-semialdehyde + phosphate + NADP(+) = N-acetyl-L-glutamyl 5-phosphate + NADPH + H(+) [RHEA:21588]
Step 4 of 4: acetylornithine transaminase (EC 2.6.1.11). Genes: argD (BKN37_08330, A0A1S1NLK5)
  N(2)-acetyl-L-ornithine + 2-oxoglutarate = N-acetyl-L-glutamate 5-semialdehyde + L-glutamate [RHEA:18049]

Sub-pathway: carbamoyl phosphate from bicarbonate
Step 1 of 1: carbamoyl-phosphate synthase (glutamine-hydrolyzing) (EC 6.3.5.5). Genes: carA (BKN37_24705, A0A1S1MVS1)
  hydrogencarbonate + L-glutamine + 2 ATP + H2O = carbamoyl phosphate + L-glutamate + 2 ADP + phosphate + 2 H(+) [RHEA:18633]
  L-glutamine + H2O = L-glutamate + NH4(+) [RHEA:15889]
Step 1 of 1: carbamoyl-phosphate synthase (glutamine-hydrolyzing) (EC 6.3.5.5); carbamoyl-phosphate synthase (ammonia) (EC 6.3.4.16). Genes: carB (BKN37_24710, A0A1S1MZR6)
  hydrogencarbonate + L-glutamine + 2 ATP + H2O = carbamoyl phosphate + L-glutamate + 2 ADP + phosphate + 2 H(+) [RHEA:18633]
  hydrogencarbonate + NH4(+) + 2 ATP = carbamoyl phosphate + 2 ADP + phosphate + 2 H(+) [RHEA:18029]

Sub-pathway: L-arginine from L-ornithine and carbamoyl phosphate
Step 2 of 3: argininosuccinate synthase (EC 6.3.4.5). Genes: argG (BKN37_08345, A0A1S1NL10)
  L-citrulline + L-aspartate + ATP = 2-(N(omega)-L-arginino)succinate + AMP + diphosphate + H(+) [RHEA:10932]
Step 3 of 3: argininosuccinate lyase (EC 4.3.2.1). Genes: argH (BKN37_08350, A0A1S1NK16)
  2-(N(omega)-L-arginino)succinate = fumarate + L-arginine [RHEA:24020]

Not placed at a step:
Other members. Genes: argR (BKN37_08340, A0A1S1NGG3)
